Heme O biosynthesis in Billgrantia gudaonensis

Class: Porphyrin-containing compound metabolism. Proteins placed by automatic annotation (unreviewed entries).

Sub-pathway: heme O from protoheme
Step 1 of 1: heme o synthase (EC 2.5.1.141). Genes: cyoE (SAMN04487954_104126, A0A1G8SYX9)
  heme b + (2E,6E)-farnesyl diphosphate + H2O = Fe(II)-heme o + diphosphate [RHEA:28070]
